# Protein homeostasis > autophagy > phagophore expansion > ATG12-ATG5-ATG16 conjugation system > ubiquitin-fold protein (ATG12)

Organism: Davidia involucrata
Source: MapMan bin assignment (PLAZA 5.0)

Genes assigned to this bin (1):
- Dinv37869

Identifier: 19.3.3.3.1
Parent bin: Protein homeostasis > autophagy > phagophore expansion > ATG12-ATG5-ATG16 conjugation system
